Organism: Stutzerimonas kirkiae. Proteins placed by automatic annotation (unreviewed entries).

Sub-pathway: IMP from 5-formamido-1-(5-phospho-D-ribosyl)imidazole-4-carboxamide
Step 1 of 1: IMP cyclohydrolase (EC 3.5.4.10); phosphoribosylaminoimidazolecarboxamide formyltransferase (EC 2.1.2.3). Genes: purH (DNJ96_17335, A0A4Q9QYC0)
  IMP + H2O = 5-formamido-1-(5-phospho-D-ribosyl)imidazole-4-carboxamide [RHEA:18445]
  (6R)-10-formyltetrahydrofolate + 5-amino-1-(5-phospho-beta-D-ribosyl)imidazole-4-carboxamide = 5-formamido-1-(5-phospho-D-ribosyl)imidazole-4-carboxamide + (6S)-5,6,7,8-tetrahydrofolate [RHEA:22192]

Sub-pathway: N(1)-(5-phospho-D-ribosyl)glycinamide from 5-phospho-alpha-D-ribose 1-diphosphate
Step 1 of 2: amidophosphoribosyltransferase (EC 2.4.2.14). Genes: purF (DNJ96_09185, A0A4Q9RAM8)
  5-phospho-beta-D-ribosylamine + L-glutamate + diphosphate = 5-phospho-alpha-D-ribose 1-diphosphate + L-glutamine + H2O [RHEA:14905]
Step 2 of 2: phosphoribosylamine--glycine ligase (EC 6.3.4.13). Genes: purD (DNJ96_17330, A0A4V2KBY6)
  5-phospho-beta-D-ribosylamine + glycine + ATP = N(1)-(5-phospho-beta-D-ribosyl)glycinamide + ADP + phosphate + H(+) [RHEA:17453]

Sub-pathway: N(2)-formyl-N(1)-(5-phospho-D-ribosyl)glycinamide from N(1)-(5-phospho-D-ribosyl)glycinamide (10-formyl THF route)
Step 1 of 1: phosphoribosylglycinamide formyltransferase 1 (EC 2.1.2.2). Genes: purN (DNJ96_02140, A0A4Q9RGA8)
  N(1)-(5-phospho-beta-D-ribosyl)glycinamide + (6R)-10-formyltetrahydrofolate = N(2)-formyl-N(1)-(5-phospho-beta-D-ribosyl)glycinamide + (6S)-5,6,7,8-tetrahydrofolate + H(+) [RHEA:15053]

Sub-pathway: N(2)-formyl-N(1)-(5-phospho-D-ribosyl)glycinamide from N(1)-(5-phospho-D-ribosyl)glycinamide (formate route)
Step 1 of 1: phosphoribosylglycinamide formyltransferase 2 (EC 6.3.1.21). Genes: purT (DNJ96_06480, A0A4Q9RBJ9)
  N(1)-(5-phospho-beta-D-ribosyl)glycinamide + formate + ATP = N(2)-formyl-N(1)-(5-phospho-beta-D-ribosyl)glycinamide + ADP + phosphate + H(+) [RHEA:24829]

Sub-pathway: 5-amino-1-(5-phospho-D-ribosyl)imidazole from N(2)-formyl-N(1)-(5-phospho-D-ribosyl)glycinamide
Step 1 of 2: phosphoribosylformylglycinamidine synthase (EC 6.3.5.3). Genes: purL (DNJ96_07545, A0A4Q9RCE7)
  N(2)-formyl-N(1)-(5-phospho-beta-D-ribosyl)glycinamide + L-glutamine + ATP + H2O = 2-formamido-N(1)-(5-O-phospho-beta-D-ribosyl)acetamidine + L-glutamate + ADP + phosphate + H(+) [RHEA:17129]
Step 2 of 2: phosphoribosylformylglycinamidine cyclo-ligase (EC 6.3.3.1). Genes: purM (DNJ96_02135, A0A4Q9RFV1)
  2-formamido-N(1)-(5-O-phospho-beta-D-ribosyl)acetamidine + ATP = 5-amino-1-(5-phospho-beta-D-ribosyl)imidazole + ADP + phosphate + H(+) [RHEA:23032]

Sub-pathway: 5-amino-1-(5-phospho-D-ribosyl)imidazole-4-carboxylate from 5-amino-1-(5-phospho-D-ribosyl)imidazole (N5-CAIR route)
Step 1 of 2: 5-(carboxyamino)imidazole ribonucleotide synthase (EC 6.3.4.18). Genes: purK (DNJ96_02195, A0A4Q9RES2)
  5-amino-1-(5-phospho-beta-D-ribosyl)imidazole + hydrogencarbonate + ATP = 5-carboxyamino-1-(5-phospho-D-ribosyl)imidazole + ADP + phosphate + 2 H(+) [RHEA:19317]
Step 2 of 2: 5-(carboxyamino)imidazole ribonucleotide mutase (EC 5.4.99.18). Genes: purE (DNJ96_02190, A0A4Q9REA4)
  5-carboxyamino-1-(5-phospho-D-ribosyl)imidazole + H(+) = 5-amino-1-(5-phospho-D-ribosyl)imidazole-4-carboxylate [RHEA:13193]

Sub-pathway: 5-amino-1-(5-phospho-D-ribosyl)imidazole-4-carboxamide from 5-amino-1-(5-phospho-D-ribosyl)imidazole-4-carboxylate
Step 1 of 2: phosphoribosylaminoimidazolesuccinocarboxamide synthase (EC 6.3.2.6). Genes: purC (DNJ96_13120, A0A4Q9R503)
  5-amino-1-(5-phospho-D-ribosyl)imidazole-4-carboxylate + L-aspartate + ATP = (2S)-2-[5-amino-1-(5-phospho-beta-D-ribosyl)imidazole-4-carboxamido]succinate + ADP + phosphate + 2 H(+) [RHEA:22628]
Step 2 of 2: adenylosuccinate lyase (EC 4.3.2.2). Genes: DNJ96_03860 (A0A4Q9RCF4)
  (2S)-2-[5-amino-1-(5-phospho-beta-D-ribosyl)imidazole-4-carboxamido]succinate = 5-amino-1-(5-phospho-beta-D-ribosyl)imidazole-4-carboxamide + fumarate [RHEA:23920]
  N(6)-(1,2-dicarboxyethyl)-AMP = fumarate + AMP [RHEA:16853]

Sub-pathway: formate from 10-formyl-5,6,7,8-tetrahydrofolate
Step 1 of 1: formyltetrahydrofolate deformylase (EC 3.5.1.10). Genes: purU (DNJ96_13680, A0A4Q9R3X1), purU (DNJ96_08220, A0A4Q9RC34)
  (6R)-10-formyltetrahydrofolate + H2O = (6S)-5,6,7,8-tetrahydrofolate + formate + H(+) [RHEA:19833]

Pathway: IMP biosynthesis via de novo pathway (purine metabolism) in Stutzerimonas kirkiae.
